Valine, leucine and isoleucine degradation in Mesorhizobium alhagi CCNWXJ12 2
Subsystem of EMBL GEMs Mesorhizobium alhagi CCNWXJ12 2, a genome-scale metabolic model of Mesorhizobium alhagi CCNWXJ12 2. It holds 6 reactions and 6 genes.
The model file names no subsystems; reactions are grouped by the subsystem or pathway that their identifiers have in BiGG, VMH, KEGG or MetaCyc, so a group may be only a fragment of its pathway.

reaction | equation | compartment | EC | gene rule | PMID
2 Methylprop 2 enoyl CoA  2 Methylbut 2 enoyl CoA | H2O + Trans-2-Methylbut-2-enoyl-CoA ⇌ (S)-3-Hydroxy-2-methylbutyryl-CoA | cytosol | 4.2.1.17 | WP_008840090.1 | -
3 hydroxyacyl CoA dehydrogenase  2 Methylacetoacetyl CoA | NAD+ + (S)-3-Hydroxy-2-methylbutyryl-CoA ⇌ H+ + NADH + 2-Methyl-3-acetoacetyl-CoA | cytosol | 1.1.1.35 | - | -
2-Methylacetyl-CoA thiolase | CoA + 2-Methyl-3-acetoacetyl-CoA → Acetyl-CoA + Propanoyl-CoA | cytosol | 2.3.1.9 | WP_008834720.1 | -
2-oxoisovalerate dehydrogenase (acylating; 4-methyl-2-oxopentaoate) | 4-Methyl-2-oxopentanoate + CoA + NAD+ → CO2 + NADH + Isovaleryl-CoA | cytosol | 1.2.1.25 | WP_008837172.1 and WP_008837173.1 and WP_008837174.1 and WP_008837175.1 | -
2-oxoisovalerate dehydrogenase (acylating; 3-methyl-2-oxobutanoate) | 3-Methyl-2-oxobutanoate + CoA + NAD+ → CO2 + NADH + Isobutyryl-CoA | cytosol | 1.2.1.25 | WP_008837172.1 and WP_008837173.1 and WP_008837174.1 and WP_008837175.1 | -
2-oxoisovalerate dehydrogenase (acylating; 3-methyl-2-oxopentanoate) | (S)-3-Methyl-2-oxopentanoate + CoA + NAD+ → CO2 + NADH + 2-Methylbutanoyl-CoA | cytosol | 1.2.1.25 | WP_008837172.1 and WP_008837173.1 and WP_008837174.1 and WP_008837175.1 | -

Genes: WP_008840090.1, WP_008834720.1, WP_008837172.1, WP_008837173.1, WP_008837174.1, WP_008837175.1